L-rhamnose degradation in Phocaeicola dorei CL02T12C06

Class: Carbohydrate degradation. Proteins placed by automatic annotation (unreviewed entries).

Sub-pathway: glycerone phosphate from L-rhamnose
Step 1 of 3: L-rhamnose isomerase (EC 5.3.1.14). Genes: rhaA (HMPREF1064_04190, I9QF16)
  L-rhamnopyranose = L-rhamnulose [RHEA:23160]
